One subsystem of EMBL GEMs Thiomicrospira microaerophila ASL8 2, a genome-scale metabolic model of Thiomicrospira microaerophila ASL8 2: 4 reactions and 5 genes.
The model file names no subsystems; reactions are grouped by the subsystem or pathway that their identifiers have in BiGG, VMH, KEGG or MetaCyc, so a group may be only a fragment of its pathway.

1. Methylglyoxal synthase, EC 4.2.3.3
   Dihydroxyacetone phosphate -> Methylglyoxal + Phosphate  (cytosol)
   Genes: none (spontaneous)

2. Aldose reductase (methylglyoxal), EC 1.1.1.-
   H+ + Methylglyoxal + NADPH -> Acetol + NADP+  (cytosol)
   Genes: WP_044407611.1

3. Lactoylglutathione lyase, EC 4.4.1.5
   Reduced glutathione + Methylglyoxal -> (R)-S-Lactoylglutathione  (cytosol)
   Genes: WP_044406908.1 or WP_044414072.1

4. Hydroxyacylglutathione hydrolase, EC 3.1.2.6
   H2O + (R)-S-Lactoylglutathione -> Reduced glutathione + H+ + D-Lactate  (cytosol)
   Genes: WP_044408813.1 or WP_044410665.1

Subsystem: Methylglyoxal Metabolism